7,8-dihydroneopterin triphosphate biosynthesis in Stieleria marina

Class: Cofactor biosynthesis. Proteins placed by automatic annotation (unreviewed entries).

Sub-pathway: 7,8-dihydroneopterin triphosphate from GTP
Step 1 of 1: GTP cyclohydrolase I (EC 3.5.4.16). Genes: folE (K239x_36000, A0A517NWU4)
  GTP + H2O = 7,8-dihydroneopterin 3'-triphosphate + formate + H(+) [RHEA:17473]
